S-adenosyl-L-methionine biosynthesis in Actinokineospora iranica

Class: Amino-acid biosynthesis. Proteins placed by automatic annotation (unreviewed entries).

Sub-pathway: S-adenosyl-L-methionine from L-methionine
Step 1 of 1: methionine adenosyltransferase (EC 2.5.1.6). Genes: metK (SAMN05216174_103391, A0A1G6NKW9)
  L-methionine + ATP + H2O = S-adenosyl-L-methionine + phosphate + diphosphate [RHEA:21080]
